7,8-dihydroneopterin triphosphate biosynthesis in Aminomonas paucivorans DSM 12260

Class: Cofactor biosynthesis. Proteins placed by automatic annotation (unreviewed entries).

Sub-pathway: 7,8-dihydroneopterin triphosphate from GTP
Step 1 of 1: GTP cyclohydrolase I (EC 3.5.4.16). Genes: folE2 (Apau_0924, E3CW99)
  GTP + H2O = 7,8-dihydroneopterin 3'-triphosphate + formate + H(+) [RHEA:17473]
